A KEGG organism pathway
Organism: Dialister pneumosintes (Prokaryotes > Bacteria > other Bacillota > Dialister)
Genes are placed on KEGG's reference pathway by orthology. The organism may not use every step.

[Reactions]
L-Glutamate => L-Glutamine. ATP + L-Glutamate + Ammonia <=> ADP + Orthophosphate + L-Glutamine (R00253, EC 6.3.1.2). Catalysed by glutamine synthetase: BCB69_03655.
L-Glutamine => Ammonia + L-Glutamate. L-Glutamine + H2O <=> L-Glutamate + Ammonia (R00256, EC 6.3.5.5). Catalysed by carbamoyl-phosphate synthase large subunit: BCB69_01880; carbamoyl-phosphate synthase small subunit: BCB69_01875.
L-Glutamine => Carbamoyl phosphate. 2 ATP + L-Glutamine + HCO3- + H2O <=> 2 ADP + Orthophosphate + L-Glutamate + Carbamoyl phosphate (R00575, EC 6.3.5.5). Catalysed by carbamoyl-phosphate synthase large subunit: BCB69_01880; carbamoyl-phosphate synthase small subunit: BCB69_01875.
2-Oxoglutaramate => 2-Oxoglutarate. 2-Oxoglutaramate + H2O <=> 2-Oxoglutarate + Ammonia (R00269, EC 3.5.1.3). Catalysed by omega-amidase: BCB69_03620.
L-Glutamine => D-Glucosamine 6-phosphate. L-Glutamine + D-Fructose 6-phosphate <=> L-Glutamate + D-Glucosamine 6-phosphate (R00768, EC 2.6.1.16). Catalysed by glutamine---fructose-6-phosphate transaminase (isomerizing): BCB69_04070.
L-Glutamine => 5-Phosphoribosylamine. 5-Phosphoribosylamine + Diphosphate + L-Glutamate <=> L-Glutamine + 5-Phospho-alpha-D-ribose 1-diphosphate + H2O (R01072, EC 2.4.2.14). Catalysed by amidophosphoribosyltransferase: BCB69_00530.
2-Oxosuccinamate => Oxaloacetate. 2-Oxosuccinamate + H2O <=> Oxaloacetate + Ammonia (R00348, EC 3.5.1.3). Catalysed by omega-amidase: BCB69_03620.
L-Asparagine => L-Aspartate. L-Asparagine + H2O <=> L-Aspartate + Ammonia (R00485, EC 3.5.1.1). Catalysed by L-asparaginase: BCB69_01125.
L-Aspartate => Fumarate. L-Aspartate <=> Fumarate + Ammonia (R00490, EC 4.3.1.1). Catalysed by aspartate ammonia-lyase: BCB69_05135.
L-Aspartate => N6-(1,2-Dicarboxyethyl)-AMP. GTP + IMP + L-Aspartate <=> GDP + Orthophosphate + N6-(1,2-Dicarboxyethyl)-AMP (R01135, EC 6.3.4.4). Catalysed by adenylosuccinate synthase: BCB69_05945.
N6-(1,2-Dicarboxyethyl)-AMP => Fumarate. N6-(1,2-Dicarboxyethyl)-AMP <=> Fumarate + AMP (R01083, EC 4.3.2.2). Catalysed by adenylosuccinate lyase: BCB69_05940.
L-Aspartate => N-Carbamoyl-L-aspartate. Carbamoyl phosphate + L-Aspartate <=> Orthophosphate + N-Carbamoyl-L-aspartate (R01397, EC 2.1.3.2). Catalysed by aspartate carbamoyltransferase catalytic subunit: BCB69_01865.

Name of this pathway: Alanine, aspartate and glutamate metabolism - Dialister pneumosintes
KEGG pathway dpn00250
Class: Metabolism > Amino acid metabolism
